# External stimuli response > light > UV-B light

Organism: Magnolia biondii
Source: MapMan bin assignment (PLAZA 5.0)

External stimuli response > light > UV-B light > photoreceptor (UVR8) (2):
MBI03_g45146_MAGBIO, MBI03_g46673_MAGBIO

External stimuli response > light > UV-B light > transcriptional regulator (HY5) (3):
- MBI18_g28909_MAGBIO
- MBI18_g03851_MAGBIO
- MBI01_g37815_MAGBIO

External stimuli response > light > UV-B light > regulatory protein (RUP) (1):
MBI18_g09767_MAGBIO

Identifier: 26.1.3
Parent bin: External stimuli response > light
Child terms with annotated genes: External stimuli response > light > UV-B light > photoreceptor (UVR8) (2); External stimuli response > light > UV-B light > transcriptional regulator (HY5) (3); External stimuli response > light > UV-B light > regulatory protein (RUP) (1)
